Organism: Thellungiella parvula
Source: PlantRegMap
Method: promoter motif matches that lie in conserved elements or pass the FunTFBS conservation filter

Targets with a functional binding site (FunTFBS) (42):
Tp1g05350, Tp1g05360, Tp1g12610, Tp1g15720, Tp1g17150, Tp1g22160, Tp1g29610, Tp1g38430, Tp1g38750, Tp2g13420, Tp2g14370, Tp2g22470, Tp2g26470, Tp2g28750, Tp2g30360, Tp3g09050, Tp3g11200, Tp3g15580, Tp3g19650, Tp3g19710, Tp3g27810, Tp4g00150, Tp4g04840, Tp4g19940, Tp4g21820,
Tp4g27700, Tp4g28830, Tp4g29200, Tp5g04210, Tp5g05790, Tp5g10080, Tp5g13410, Tp5g23150, Tp5g27870, Tp5g29610, Tp5g32600, Tp6g15620, Tp6g31440, Tp6g35510, Tp6g37380, Tp6g37640, Tp7g18550

Targets with a motif in a conserved element (93):
Tp1g26580 Tp5g26240 Tp6g17070 Tp4g29230 Tp1g15370 Tp1g34440 Tp6g16190 Tp2g04800 Tp5g29450 Tp6g40150 Tp1g08160 Tp5g07160 Tp3g23430 Tp7g26260 Tp1g22630 Tp4g28400 Tp3g01810 Tp3g00170 Tp3g16040 Tp2g08900 Tp2g30200 Tp7g37000 Tp1g31990 Tp3g06430 Tp2g17320
Tp6g22580 Tp2g18970 Tp5g08700 Tp7g19210 Tp4g18530 Tp3g00300 Tp3g06440 Tp1g18300 Tp1g15750 Tp2g24290 Tp6g40770 Tp5g32980 Tp5g07460 Tp2g05000 Tp4g25170 Tp3g00240 Tp3g11130 Tp3g30100 Tp5g14500 Tp1g06300 Tp5g29890 Tp6g12300 Tp4g21540 Tp3g20550 Tp7g31410
Tp1g07370 Tp3g02780 Tp2g26810 Tp5g08850 Tp5g01630 Tp3g07800 Tp5g12700 Tp1g16760 Tp2g04680 Tp1g04380 Tp7g24080 Tp7g20840 Tp3g31170 Tp3g29120 Tp2g25240 Tp5g10310 Tp7g16600 Tp1g10130 Tp6g13560 Tp7g26220 Tp5g08600 Tp3g13440 Tp3g08950 Tp6g38190 Tp3g23440
Tp4g27070 Tp6g37360 Tp4g17290 Tp6g03300 Tp3g16480 Tp4g24540 Tp3g20560 Tp5g15170 Tp7g25770 Tp2g16580 Tp1g37370 Tp3g09960 Tp6g40920 Tp1g21660 Tp4g10970 Tp2g23200 Tp5g29170 Tp6g27950

Regulon: Tp6g01610 targets
